Organism: Bacillus subtilis sub subtilis 168, genome GCF_000009045.1 (Bacilli); 8 of 11 orthologous groups of one pathway present.

- Cdd, Cytidine deaminase (COG0295; EC 3.5.4.5): BSU_25300 (NP_390408.1, 136 aa)
- Upp, Uracil phosphoribosyltransferase (COG0035; EC 2.4.2.9): BSU_36890 (NP_391570.1, 209 aa)
- PyrR, Uracil phosphoribosyltransferase (COG2065; EC 2.4.2.9): BSU_15470 (NP_389430.1, 181 aa)
- Udk, Uridine kinase (COG0572; EC 2.7.1.48): BSU_27330 (NP_390611.1, 211 aa)
- DeoA, Thymidine phosphorylase (COG0213; EC 2.4.2.4): BSU_39400 (NP_391819.2, 433 aa)
- NrdB, Ribonucleotide reductase beta subunit (COG0208; EC 1.17.4.1): BSU_17390 (NP_389621.1, 329 aa), BSU_20040 (NP_389886.2, 329 aa)
- NrdA, Ribonucleotide reductase alpha subunit (COG0209; EC 1.17.4.1): BSU_17380 (NP_389620.1, 700 aa), BSU_20060 (NP_389888.2, 1084 aa)
- Tdk, Thymidine kinase (COG1435; EC 2.7.1.21): BSU_37060 (NP_391587.1, 195 aa)
Not found in this genome: SsnA (COG0402), Udp (COG2820), URH1 (COG1957)

Pathway or system: Pyrimidine salvage.
